A KEGG organism pathway
Organism: Streptomyces roseicoloratus (Prokaryotes > Bacteria > Actinomycetota > Streptomyces)
Derived from the reference map by orthology, which does not show that the pathway is active here.

[Reactions]
  3-Hydroxy-L-kynurenine => 3-Hydroxyanthranilate. 3-Hydroxy-L-kynurenine + H2O <=> 3-Hydroxyanthranilate + L-Alanine (R02668, EC 3.7.1.3). Catalysed by kynureninase: kynU (RGF97_17525).
  3-Hydroxyanthranilate => Cinnavalininate. 2 3-Hydroxyanthranilate + 4 Oxygen <=> Cinnavalininate + 2 Superoxide + 2 Hydrogen peroxide + 2 H+ (R02670, EC 1.11.1.21, 1.11.1.6). Catalysed by catalase: RGF97_04840, RGF97_10205; catalase-peroxidase: katG (RGF97_05680), katG (RGF97_32420).
  Indole-3-acetaldehyde => Indole-3-acetate. Indole-3-acetaldehyde + NAD+ + H2O <=> Indole-3-acetate + NADH + H+ (R02678, EC 1.2.1.3). Catalysed by aldehyde dehydrogenase (NAD+): RGF97_11675, RGF97_18305, RGF97_24125, RGF97_27490.
  (Indol-3-yl)acetamide => Indole-3-acetate. (Indol-3-yl)acetamide + H2O <=> Indole-3-acetate + Ammonia (R03096, EC 3.5.1.4). Catalysed by amidase: RGF97_30855.
  L-Formylkynurenine => Formylanthranilate. L-Formylkynurenine + H2O <=> Formylanthranilate + L-Alanine (R03936, EC 3.7.1.3). Catalysed by kynureninase: kynU.
  L-Kynurenine => Anthranilate. L-Kynurenine + H2O <=> Anthranilate + L-Alanine (R00987, EC 3.7.1.3). Catalysed by kynureninase: kynU.
  3-Hydroxykynurenamine => 4,8-Dihydroxyquinoline. 3-Hydroxykynurenamine + Oxygen <=> 4,8-Dihydroxyquinoline + Ammonia + Hydrogen peroxide (R04907, EC 1.4.3.4). Catalysed by monoamine oxidase: RGF97_06760.
  2-Oxoadipate => Glutaryl-CoA. 2-Oxoadipate + CoA + NAD+ <=> Glutaryl-CoA + CO2 + NADH + H+ (R01933, EC 1.2.1.-). Catalysed by dihydrolipoyl dehydrogenase: lpdA (RGF97_15920), lpdA (RGF97_25060).
  Glutaryl-CoA => Crotonoyl-CoA. Glutaryl-CoA + Electron-transferring flavoprotein <=> Crotonoyl-CoA + Reduced electron-transferring flavoprotein + CO2 (R02488, EC 1.3.8.6). Catalysed by glutaryl-CoA dehydrogenase: RGF97_31360.
  Crotonoyl-CoA => (S)-3-Hydroxybutanoyl-CoA. (S)-3-Hydroxybutanoyl-CoA <=> Crotonoyl-CoA + H2O (R03026, EC 4.2.1.17). Catalysed by enoyl-CoA hydratase: RGF97_08985; 3-hydroxyacyl-CoA dehydrogenase / enoyl-CoA hydratase / 3-hydroxybutyryl-CoA epimerase: RGF97_03795.
  (S)-3-Hydroxybutanoyl-CoA => Acetoacetyl-CoA. (S)-3-Hydroxybutanoyl-CoA + NAD+ <=> Acetoacetyl-CoA + NADH + H+ (R01975, EC 1.1.1.35). Catalysed by 3-hydroxyacyl-CoA dehydrogenase / enoyl-CoA hydratase / 3-hydroxybutyryl-CoA epimerase: RGF97_03795.
  Acetoacetyl-CoA => Acetyl-CoA. 2 Acetyl-CoA <=> CoA + Acetoacetyl-CoA (R00238, EC 2.3.1.9). Catalysed by acetyl-CoA C-acetyltransferase: RGF97_03800, RGF97_09260, RGF97_20180, RGF97_31895.
  5-Hydroxykynurenamine => 4,6-Dihydroxyquinoline. 5-Hydroxykynurenamine + H2O + Oxygen <=> 4,6-Dihydroxyquinoline + Ammonia + Hydrogen peroxide + H2O (R04908, EC 1.4.3.4). Catalysed by monoamine oxidase: RGF97_06760.
  Serotonin => 5-Hydroxyindoleacetaldehyde. Serotonin + H2O + Oxygen <=> 5-Hydroxyindoleacetaldehyde + Ammonia + Hydrogen peroxide (R02908, EC 1.4.3.4). Catalysed by monoamine oxidase: RGF97_06760.
  5-Hydroxyindoleacetaldehyde => 5-Hydroxyindoleacetate. 5-Hydroxyindoleacetaldehyde + NAD+ + H2O <=> 5-Hydroxyindoleacetate + H+ + NADH (R04903, EC 1.2.1.3). Catalysed by aldehyde dehydrogenase (NAD+): RGF97_11675, RGF97_18305, RGF97_24125, RGF97_27490.
  Tryptamine => Indole-3-acetaldehyde. Tryptamine + H2O + Oxygen <=> Indole-3-acetaldehyde + Ammonia + Hydrogen peroxide (R02173, EC 1.4.3.4). Catalysed by monoamine oxidase: RGF97_06760.

[Other genes on the map]
  RGF97_06080: FAD-dependent oxidoreductase

The pathway described above: Tryptophan metabolism - Streptomyces roseicoloratus
KEGG pathway sroc00380
Class: Metabolism > Amino acid metabolism
